EMBL GEMs bacterium 336 3: Cell Envelope Biosynthesis
Organism: bacterium 336 3
115 reactions and 36 genes.
The model file names no subsystems; reactions are grouped by the subsystem or pathway that their identifiers have in BiGG, VMH, KEGG or MetaCyc, so a group may be only a fragment of its pathway.

1. 3-oxoacyl-[acyl-carrier-protein] reductase (n-C4:0), EC 1.1.1.100
   Acetoacetyl-ACP + H+ + NADPH ⇌ (3R)-3-Hydroxyacyl-[acyl-carrier protein] + NADP+  (cytosol)
   Genes: WP_054041286.1 or WP_054041871.1

2. 3-hydroxyacyl-[acyl-carrier-protein] dehydratase (n-C4:0), EC 4.2.1.58
   (3R)-3-Hydroxyacyl-[acyl-carrier protein] → But-2-enoyl-[acyl-carrier protein] + H2O  (cytosol)

3. Enoyl-[acyl-carrier-protein] reductase (NADH) (n-C4:0), EC 2.3.1.-
   But-2-enoyl-[acyl-carrier protein] + H+ + NADH → Butyryl-ACP (n-C4:0ACP) + NAD+  (cytosol)
   Genes: WP_054037530.1 or WP_054040468.1

4. 3-oxoacyl-[acyl-carrier-protein] synthase (n-C6:0), EC 2.3.1.86
   Butyryl-ACP (n-C4:0ACP) + H+ + Malonyl-[acyl-carrier protein] → 3-Oxohexanoyl-[acyl-carrier protein] + Acyl carrier protein + CO2  (cytosol)
   Genes: WP_054035738.1 or WP_054039982.1 or WP_054042796.1

5. 3-oxoacyl-[acyl-carrier-protein] reductase (n-C6:0), EC 2.3.1.86
   3-Oxohexanoyl-[acyl-carrier protein] + H+ + NADPH ⇌ (R)-3-Hydroxyhexanoyl-[acyl-carrier protein] + NADP+  (cytosol)
   Genes: WP_054041286.1 or WP_054041871.1

6. 3-hydroxyacyl-[acyl-carrier-protein] dehydratase (n-C6:0), EC 4.2.1.59
   (R)-3-Hydroxyhexanoyl-[acyl-carrier protein] → H2O + Trans-Hex-2-enoyl-[acyl-carrier protein]  (cytosol)

7. Enoyl-[acyl-carrier-protein] reductase (NADH) (n-C6:0), EC 2.3.1.-
   H+ + NADH + Trans-Hex-2-enoyl-[acyl-carrier protein] → Hexanoyl-ACP (n-C6:0ACP) + NAD+  (cytosol)
   Genes: WP_054037530.1 or WP_054040468.1

8. 3-oxoacyl-[acyl-carrier-protein] synthase (n-C8:0), EC 2.3.1.86
   H+ + Hexanoyl-ACP (n-C6:0ACP) + Malonyl-[acyl-carrier protein] → 3-Oxooctanoyl-[acyl-carrier protein] + Acyl carrier protein + CO2  (cytosol)
   Genes: WP_054035738.1 or WP_054039982.1 or WP_054042796.1

9. 3-oxoacyl-[acyl-carrier-protein] reductase (n-C8:0), EC 2.3.1.86
   3-Oxooctanoyl-[acyl-carrier protein] + H+ + NADPH ⇌ (R)-3-Hydroxyoctanoyl-[acyl-carrier protein] + NADP+  (cytosol)
   Genes: WP_054041286.1 or WP_054041871.1

10. 3-hydroxyacyl-[acyl-carrier-protein] dehydratase (n-C8:0), EC 4.2.1.59
   (R)-3-Hydroxyoctanoyl-[acyl-carrier protein] → H2O + Trans-Oct-2-enoyl-[acyl-carrier protein]  (cytosol)

11. Enoyl-[acyl-carrier-protein] reductase (NADH) (n-C8:0), EC 2.3.1.-
   H+ + NADH + Trans-Oct-2-enoyl-[acyl-carrier protein] → NAD+ + Octanoyl-ACP (n-C8:0ACP)  (cytosol)
   Genes: WP_054037530.1 or WP_054040468.1

12. 3-oxoacyl-[acyl-carrier-protein] synthase (n-C10:0), EC 2.3.1.86
   H+ + Malonyl-[acyl-carrier protein] + Octanoyl-ACP (n-C8:0ACP) → 3-Oxodecanoyl-[acyl-carrier protein] + Acyl carrier protein + CO2  (cytosol)
   Genes: WP_054035738.1 or WP_054039982.1 or WP_054042796.1

13. 3-oxoacyl-[acyl-carrier-protein] reductase (n-C10:0), EC 2.3.1.86
   3-Oxodecanoyl-[acyl-carrier protein] + H+ + NADPH ⇌ (R)-3-Hydroxydecanoyl-[acyl-carrier protein] + NADP+  (cytosol)
   Genes: WP_054041286.1 or WP_054041871.1

14. 3-hydroxyacyl-[acyl-carrier-protein] dehydratase (n-C10:0), EC 4.2.1.59
   (R)-3-Hydroxydecanoyl-[acyl-carrier protein] → H2O + Trans-Dec-2-enoyl-[acyl-carrier protein]  (cytosol)

15. Enoyl-[acyl-carrier-protein] reductase (NADH) (n-C10:0), EC 2.3.1.-
   H+ + NADH + Trans-Dec-2-enoyl-[acyl-carrier protein] → Decanoyl-ACP (n-C10:0ACP) + NAD+  (cytosol)
   Genes: WP_054037530.1 or WP_054040468.1

16. 3-oxoacyl-[acyl-carrier-protein] synthase (n-C12:0), EC 2.3.1.86
   Decanoyl-ACP (n-C10:0ACP) + H+ + Malonyl-[acyl-carrier protein] → 3-Oxododecanoyl-[acyl-carrier protein] + Acyl carrier protein + CO2  (cytosol)
   Genes: WP_054035738.1 or WP_054039982.1 or WP_054042796.1

17. 3-oxoacyl-[acyl-carrier-protein] reductase (n-C12:0), EC 2.3.1.86
   3-Oxododecanoyl-[acyl-carrier protein] + H+ + NADPH ⇌ (R)-3-Hydroxydodecanoyl-[acyl-carrier protein] + NADP+  (cytosol)
   Genes: WP_054041286.1 or WP_054041871.1

18. 3-hydroxyacyl-[acyl-carrier-protein] dehydratase (n-C12:0), EC 4.2.1.59
   (R)-3-Hydroxydodecanoyl-[acyl-carrier protein] → H2O + Trans-Dodec-2-enoyl-[acyl-carrier protein]  (cytosol)

19. Enoyl-[acyl-carrier-protein] reductase (NADH) (n-C12:0), EC 2.3.1.-
   H+ + NADH + Trans-Dodec-2-enoyl-[acyl-carrier protein] → Dodecanoyl-ACP (n-C12:0ACP) + NAD+  (cytosol)
   Genes: WP_054037530.1 or WP_054040468.1

20. 3-oxoacyl-[acyl-carrier-protein] synthase (n-C14:0), EC 2.3.1.86
   Dodecanoyl-ACP (n-C12:0ACP) + H+ + Malonyl-[acyl-carrier protein] → 3-Oxotetradecanoyl-[acyl-carrier protein] + Acyl carrier protein + CO2  (cytosol)
   Genes: WP_054035738.1 or WP_054039982.1 or WP_054042796.1

21. 3-oxoacyl-[acyl-carrier-protein] reductase (n-C14:0), EC 2.3.1.86
   3-Oxotetradecanoyl-[acyl-carrier protein] + H+ + NADPH ⇌ (R)-3-Hydroxytetradecanoyl-[acyl-carrier protein] + NADP+  (cytosol)
   Genes: WP_054041286.1 or WP_054041871.1

22. 3-hydroxyacyl-[acyl-carrier-protein] dehydratase (n-C14:0), EC 4.2.1.59
   (R)-3-Hydroxytetradecanoyl-[acyl-carrier protein] → H2O + Trans-Tetradec-2-enoyl-[acyl-carrier protein]  (cytosol)

23. Enoyl-[acyl-carrier-protein] reductase (NADH) (n-C14:0), EC 2.3.1.-
   H+ + NADH + Trans-Tetradec-2-enoyl-[acyl-carrier protein] → Myristoyl-ACP (n-C14:0ACP) + NAD+  (cytosol)
   Genes: WP_054037530.1 or WP_054040468.1

24. 3-oxoacyl-[acyl-carrier-protein] synthase (n-C16:0), EC 2.3.1.86
   H+ + Malonyl-[acyl-carrier protein] + Myristoyl-ACP (n-C14:0ACP) → 3-Oxohexadecanoyl-[acyl-carrier protein] + Acyl carrier protein + CO2  (cytosol)
   Genes: WP_054035738.1 or WP_054039982.1 or WP_054042796.1

25. 3-oxoacyl-[acyl-carrier-protein] reductase (n-C16:0), EC 2.3.1.86
   3-Oxohexadecanoyl-[acyl-carrier protein] + H+ + NADPH ⇌ R-3-hydroxypalmitoyl-[acyl-carrier protein] + NADP+  (cytosol)
   Genes: WP_054041286.1 or WP_054041871.1

26. 3-hydroxyacyl-[acyl-carrier-protein] dehydratase (n-C16:0), EC 4.2.1.59
   R-3-hydroxypalmitoyl-[acyl-carrier protein] → H2O + Trans-Hexadec-2-enoyl-[acyl-carrier protein]  (cytosol)

27. Enoyl-[acyl-carrier-protein] reductase (NADH) (n-C16:0), EC 1.3.1.9
   H+ + NADH + Trans-Hexadec-2-enoyl-[acyl-carrier protein] → NAD+ + Palmitoyl-ACP (n-C16:0ACP)  (cytosol)
   Genes: WP_054037530.1 or WP_054040468.1

28. 3-oxoacyl-[acyl-carrier-protein] synthase (n-C18:0), EC 2.3.1.41
   H+ + Malonyl-[acyl-carrier protein] + Palmitoyl-ACP (n-C16:0ACP) → 3-Oxooctadecanoyl-[acyl-carrier protein] + Acyl carrier protein + CO2  (cytosol)
   Genes: WP_054035738.1 or WP_054039982.1 or WP_054042796.1

29. 3-oxoacyl-[acyl-carrier-protein] reductase (n-C18:0), EC 1.1.1.100
   3-Oxooctadecanoyl-[acyl-carrier protein] + H+ + NADPH ⇌ (R)-3-Hydroxyoctadecanoyl-[acyl-carrier protein] + NADP+  (cytosol)
   Genes: WP_054041286.1 or WP_054041871.1

30. 3-hydroxyacyl-[acyl-carrier-protein] dehydratase (n-C18:0), EC 4.2.1.61
   (R)-3-Hydroxyoctadecanoyl-[acyl-carrier protein] → H2O + Trans-octadec-2-enoyl-[acyl-carrier protein]  (cytosol)

31. Enoyl-[acyl-carrier-protein] reductase (NADH) (n-C18:0), EC 1.3.1.9
   H+ + NADH + Trans-octadec-2-enoyl-[acyl-carrier protein] → NAD+ + Octadecanoyl-ACP (n-C18:0ACP)  (cytosol)
   Genes: WP_054037530.1 or WP_054040468.1

32. Enoyl-[acyl-carrier-protein] reductase (NADPH) (n-C18:0), EC 1.3.1.10
   H+ + NADPH + Trans-octadec-2-enoyl-[acyl-carrier protein] → NADP+ + Octadecanoyl-ACP (n-C18:0ACP)  (cytosol)
   Genes: WP_054037530.1 or WP_054040468.1

33. Acyl-[acyl-carrier-protein] synthetase  (n-C10:0), EC 6.2.1.20
   Acyl carrier protein + ATP + Decanoate (n-C10:0) → AMP + Decanoyl-ACP (n-C10:0ACP) + Diphosphate  (cytosol)

34. Fatty-acyl-ACP hydrolase, EC 3.1.2.21
   Decanoyl-ACP (n-C10:0ACP) + H2O → Acyl carrier protein + Decanoate (n-C10:0) + H+  (cytosol)
   Genes: WP_054038172.1

35. Acyl-[acyl-carrier-protein] synthetase  (n-C8:0), EC 6.2.1.
   Acyl carrier protein + ATP + Octanoate (n-C8:0) → AMP + Octanoyl-ACP (n-C8:0ACP) + Diphosphate  (cytosol)

36. Fatty-acyl-ACP hydrolase, EC 3.1.2.21
   H2O + Octanoyl-ACP (n-C8:0ACP) → Acyl carrier protein + H+ + Octanoate (n-C8:0)  (cytosol)
   Genes: WP_054038172.1

37. Fatty-acyl-ACP hydrolase, EC 3.1.2.14
   H2O + Palmitoyl-ACP (n-C16:0ACP) → Acyl carrier protein + H+ + Hexadecanoate (n-C16:0)  (cytosol)
   Genes: WP_054038172.1

38. Enoyl-[acyl-carrier-protein] reductase (NADPH) (n-C16:0), EC 1.3.1.10
   H+ + NADPH + Trans-Hexadec-2-enoyl-[acyl-carrier protein] → NADP+ + Palmitoyl-ACP (n-C16:0ACP)  (cytosol)
   Genes: WP_054037530.1 or WP_054040468.1

39. Fatty-acyl-ACP hydrolase, EC 3.1.2.14
   H2O + Myristoyl-ACP (n-C14:0ACP) → Acyl carrier protein + H+ + Tetradecanoate (n-C14:0)  (cytosol)
   Genes: WP_054038172.1

40. Enoyl-[acyl-carrier-protein] reductase (NADPH) (n-C14:0), EC 2.3.1.86
   H+ + NADPH + Trans-Tetradec-2-enoyl-[acyl-carrier protein] → Myristoyl-ACP (n-C14:0ACP) + NADP+  (cytosol)
   Genes: WP_054037530.1 or WP_054040468.1

41. Enoyl-[acyl-carrier-protein] reductase (NADPH) (n-C12:0), EC 2.3.1.86
   H+ + NADPH + Trans-Dodec-2-enoyl-[acyl-carrier protein] → Dodecanoyl-ACP (n-C12:0ACP) + NADP+  (cytosol)
   Genes: WP_054037530.1 or WP_054040468.1

42. Enoyl-[acyl-carrier-protein] reductase (NADPH) (n-C10:0), EC 2.3.1.86
   H+ + NADPH + Trans-Dec-2-enoyl-[acyl-carrier protein] → Decanoyl-ACP (n-C10:0ACP) + NADP+  (cytosol)
   Genes: WP_054037530.1 or WP_054040468.1

43. Trans-2-decenoyl-ACP isomerase
   Trans-Dec-2-enoyl-[acyl-carrier protein] ⇌ Cis-dec-3-enoyl-[acyl-carrier protein] (n-C10:1)  (cytosol)

44. 3-oxoacyl-[acyl-carrier-protein] synthase (n-C12:1), EC 2.3.1.41
   Cis-dec-3-enoyl-[acyl-carrier protein] (n-C10:1) + H+ + Malonyl-[acyl-carrier protein] → 3-oxo-cis-dodec-5-enoyl-[acyl-carrier protein] + Acyl carrier protein + CO2  (cytosol)
   Genes: WP_054035738.1 or WP_054039982.1 or WP_054042796.1

45. 3-oxoacyl-[acyl-carrier-protein] reductase (n-C12:1), EC 1.1.1.100
   3-oxo-cis-dodec-5-enoyl-[acyl-carrier protein] + H+ + NADPH → (R)-3-hydroxy-cis-dodec-5-enoyl-[acyl-carrier protein] + NADP+  (cytosol)
   Genes: WP_054041286.1 or WP_054041871.1

46. 3-hydroxyacyl-[acyl-carrier-protein] dehydratase (n-C12:1), EC 4.2.1.61
   (R)-3-hydroxy-cis-dodec-5-enoyl-[acyl-carrier protein] → H2O + Trans-3-cis-5-dodecenoyl-[acyl-carrier protein]  (cytosol)

47. Enoyl-[acyl-carrier-protein] reductase (NADH) (n-C12:1), EC 1.3.1.9
   H+ + NADH + Trans-3-cis-5-dodecenoyl-[acyl-carrier protein] → Cis-dodec-5-enoyl-[acyl-carrier protein] (n-C12:1) + NAD+  (cytosol)
   Genes: WP_054037530.1 or WP_054040468.1

48. 3-oxoacyl-[acyl-carrier-protein] synthase (n-C14:1), EC 2.3.1.41
   Cis-dodec-5-enoyl-[acyl-carrier protein] (n-C12:1) + H+ + Malonyl-[acyl-carrier protein] → 3-oxo-cis-myristol-7-eoyl-[acyl-carrier protein] + Acyl carrier protein + CO2  (cytosol)
   Genes: WP_054035738.1 or WP_054039982.1 or WP_054042796.1

49. 3-oxoacyl-[acyl-carrier-protein] reductase (n-C14:1), EC 1.1.1.100
   3-oxo-cis-myristol-7-eoyl-[acyl-carrier protein] + H+ + NADPH → (R)-3-hydroxy-cis-myristol-7-eoyl-[acyl-carrier protein] + NADP+  (cytosol)
   Genes: WP_054041286.1 or WP_054041871.1

50. 3-hydroxyacyl-[acyl-carrier-protein] dehydratase (n-C14:1), EC 4.2.1.61
   (R)-3-hydroxy-cis-myristol-7-eoyl-[acyl-carrier protein] → H2O + Trans-3-cis-7-myristoleoyl-[acyl-carrier protein]  (cytosol)

51. Enoyl-[acyl-carrier-protein] reductase (NADH) (n-C14:1), EC 1.3.1.9
   H+ + NADH + Trans-3-cis-7-myristoleoyl-[acyl-carrier protein] → NAD+ + Cis-tetradec-7-enoyl-[acyl-carrier protein] (n-C14:1)  (cytosol)
   Genes: WP_054037530.1 or WP_054040468.1

52. 3-oxoacyl-[acyl-carrier-protein] synthase (n-C16:1), EC 2.3.1.41
   H+ + Malonyl-[acyl-carrier protein] + Cis-tetradec-7-enoyl-[acyl-carrier protein] (n-C14:1) → 3-oxo-cis-palm-9-eoyl-[acyl-carrier protein] + Acyl carrier protein + CO2  (cytosol)
   Genes: WP_054035738.1 or WP_054039982.1 or WP_054042796.1

53. 3-oxoacyl-[acyl-carrier-protein] reductase (n-C16:1), EC 1.1.1.100
   3-oxo-cis-palm-9-eoyl-[acyl-carrier protein] + H+ + NADPH → (R)-3-hydroxy-cis-palm-9-eoyl-[acyl-carrier protein] + NADP+  (cytosol)
   Genes: WP_054041286.1 or WP_054041871.1

54. 3-hydroxyacyl-[acyl-carrier-protein] dehydratase (n-C16:1), EC 4.2.1.61
   (R)-3-hydroxy-cis-palm-9-eoyl-[acyl-carrier protein] → H2O + Trans-3-cis-9-palmitoleoyl-[acyl-carrier protein]  (cytosol)

55. Enoyl-[acyl-carrier-protein] reductase (NADH) (n-C16:1), EC 1.3.1.9
   H+ + NADH + Trans-3-cis-9-palmitoleoyl-[acyl-carrier protein] → Cis-hexadec-9-enoyl-[acyl-carrier protein] (n-C16:1) + NAD+  (cytosol)
   Genes: WP_054037530.1 or WP_054040468.1

56. 3-oxoacyl-[acyl-carrier-protein] synthase (n-C18:1), EC 2.3.1.179
   H+ + Cis-hexadec-9-enoyl-[acyl-carrier protein] (n-C16:1) + Malonyl-[acyl-carrier protein] → 3-oxo-cis-vacc-11-enoyl-[acyl-carrier protein] + Acyl carrier protein + CO2  (cytosol)
   Genes: WP_054035738.1 or WP_054039982.1 or WP_054042796.1

57. 3-oxoacyl-[acyl-carrier-protein] reductase (n-C18:1), EC 1.1.1.100
   3-oxo-cis-vacc-11-enoyl-[acyl-carrier protein] + H+ + NADPH → (R)-3-hydroxy-cis-vacc-11-enoyl-[acyl-carrier protein] + NADP+  (cytosol)
   Genes: WP_054041286.1 or WP_054041871.1

58. 3-hydroxyacyl-[acyl-carrier-protein] dehydratase (n-C18:1), EC 4.2.1.61
   (R)-3-hydroxy-cis-vacc-11-enoyl-[acyl-carrier protein] → H2O + Trans-3-cis-11-vacceoyl-[acyl-carrier protein]  (cytosol)

59. Enoyl-[acyl-carrier-protein] reductase (NADH) (n-C18:1), EC 1.3.1.9
   H+ + NADH + Trans-3-cis-11-vacceoyl-[acyl-carrier protein] → NAD+ + Cis-octadec-11-enoyl-[acyl-carrier protein] (n-C18:1)  (cytosol)
   Genes: WP_054037530.1 or WP_054040468.1

60. Enoyl-[acyl-carrier-protein] reductase (NADPH) (n-C18:1), EC 1.3.1.10
   H+ + NADPH + Trans-3-cis-11-vacceoyl-[acyl-carrier protein] → NADP+ + Cis-octadec-11-enoyl-[acyl-carrier protein] (n-C18:1)  (cytosol)
   Genes: WP_054037530.1 or WP_054040468.1

61. Fatty-acyl-ACP hydrolase, EC 3.1.2.14
   H2O + Cis-hexadec-9-enoyl-[acyl-carrier protein] (n-C16:1) → Acyl carrier protein + H+ + Hexadecenoate (n-C16:1)  (cytosol)
   Genes: WP_054038172.1

62. Enoyl-[acyl-carrier-protein] reductase (NADPH) (n-C16:1), EC 1.3.1.10
   H+ + NADPH + Trans-3-cis-9-palmitoleoyl-[acyl-carrier protein] → Cis-hexadec-9-enoyl-[acyl-carrier protein] (n-C16:1) + NADP+  (cytosol)
   Genes: WP_054037530.1 or WP_054040468.1

63. Fatty-acyl-ACP hydrolase, EC 3.1.2.14
   H2O + Cis-tetradec-7-enoyl-[acyl-carrier protein] (n-C14:1) → Acyl carrier protein + H+ + Tetradecenoate (n-C14:1)  (cytosol)
   Genes: WP_054038172.1

64. Enoyl-[acyl-carrier-protein] reductase (NADPH) (n-C14:1), EC 1.3.1.10
   H+ + NADPH + Trans-3-cis-7-myristoleoyl-[acyl-carrier protein] → NADP+ + Cis-tetradec-7-enoyl-[acyl-carrier protein] (n-C14:1)  (cytosol)
   Genes: WP_054037530.1 or WP_054040468.1

65. Enoyl-[acyl-carrier-protein] reductase (NADPH) (n-C12:1), EC 1.3.1.10
   H+ + NADPH + Trans-3-cis-5-dodecenoyl-[acyl-carrier protein] → Cis-dodec-5-enoyl-[acyl-carrier protein] (n-C12:1) + NADP+  (cytosol)
   Genes: WP_054037530.1 or WP_054040468.1

66. Enoyl-[acyl-carrier-protein] reductase (NADPH) (n-C8:0), EC 2.3.1.86
   H+ + NADPH + Trans-Oct-2-enoyl-[acyl-carrier protein] → NADP+ + Octanoyl-ACP (n-C8:0ACP)  (cytosol)
   Genes: WP_054037530.1 or WP_054040468.1

67. Enoyl-[acyl-carrier-protein] reductase (NADPH) (n-C6:0), EC 2.3.1.86
   H+ + NADPH + Trans-Hex-2-enoyl-[acyl-carrier protein] → Hexanoyl-ACP (n-C6:0ACP) + NADP+  (cytosol)
   Genes: WP_054037530.1 or WP_054040468.1

68. Enoyl-[acyl-carrier-protein] reductase (NADPH) (n-C4:0), EC 2.3.1.86
   But-2-enoyl-[acyl-carrier protein] + H+ + NADPH → Butyryl-ACP (n-C4:0ACP) + NADP+  (cytosol)
   Genes: WP_054037530.1 or WP_054040468.1

69. D-alanine-D-alanine ligase (reversible), EC 6.3.2.4
   2 D-Alanine + ATP ⇌ ADP + D-Alanyl-D-alanine + H+ + Phosphate  (cytosol)
   Genes: WP_054040732.1

70. UDP-N-acetylmuramoyl-L-alanyl-D-glutamyl-meso-2,6-diaminopimeloyl-D-alanyl-D-alanine synthetase, EC 6.3.2.10
   D-Alanyl-D-alanine + ATP + UDP-N-acetylmuramoyl-L-alanyl-D-gamma-glutamyl-meso-2,6-diaminopimelate → ADP + H+ + Phosphate + UDP-N-acetylmuramoyl-L-alanyl-D-glutamyl-meso-2,6-diaminopimeloyl-D-alanyl-D-alanine  (cytosol)
   Genes: WP_054037448.1

71. Phospho-N-acetylmuramoyl-pentapeptide-transferase (meso-2,6-diaminopimelate), EC 2.7.8.13
   Undecaprenyl phosphate + UDP-N-acetylmuramoyl-L-alanyl-D-glutamyl-meso-2,6-diaminopimeloyl-D-alanyl-D-alanine → Undecaprenyl-diphospho-N-acetylmuramoyl-L-alanyl-D-glutamyl-meso-2,6-diaminopimeloyl-D-alanyl-D-alanine + UMP  (cytosol)
   Genes: WP_054039955.1

72. UDP-N-acetylglucosamine-N-acetylmuramyl-(pentapeptide)pyrophosphoryl-undecaprenol N-acetylglucosamine transferase, EC 2.4.1.227
   UDP-N-acetyl-D-glucosamine + Undecaprenyl-diphospho-N-acetylmuramoyl-L-alanyl-D-glutamyl-meso-2,6-diaminopimeloyl-D-alanyl-D-alanine → H+ + Undecaprenyl-diphospho-N-acetylmuramoyl-(N-acetylglucosamine)-L-ala-D-glu-meso-2,6-diaminopimeloyl-D-ala-D-ala + UDP  (cytosol)
   Genes: WP_054038705.1

73. Fatty-acid-CoA ligase (decanoate transport via vectoral Co-A coupling)
   ATP [cytosol] + CoA [cytosol] + Decanoate (n-C10:0) [periplasm] + H+ [periplasm] → AMP [cytosol] + Decanoyl-CoA (n-C10:0CoA) [cytosol] + H+ [cytosol] + Diphosphate [cytosol]
   Genes: WP_054041432.1 or WP_082353619.1

74. Fatty-acid-CoA ligase (dodecanoate transport via vectoral Co-A coupling)
   ATP [cytosol] + CoA [cytosol] + Dodecanoate (n-C12:0) [periplasm] + H+ [periplasm] → AMP [cytosol] + Dodecanoyl-CoA (n-C12:0CoA) [cytosol] + H+ [cytosol] + Diphosphate [cytosol]
   Genes: WP_054041432.1 or WP_082353619.1

75. Fatty-acid-CoA ligase (tetradecanoate transport via vectoral Co-A coupling)
   ATP [cytosol] + CoA [cytosol] + H+ [periplasm] + Tetradecanoate (n-C14:0) [periplasm] → AMP [cytosol] + H+ [cytosol] + Diphosphate [cytosol] + Tetradecanoyl-CoA (n-C14:0CoA) [cytosol]
   Genes: WP_054041432.1 or WP_082353619.1

76. Fatty-acid-CoA thioesterase (tetradecanoate), EC 3.1.2.2
   H2O + Tetradecanoyl-CoA (n-C14:0CoA) → CoA + H+ + Tetradecanoate (n-C14:0)  (cytosol)
   Genes: WP_054043470.1

77. Fatty-acid-CoA ligase (tetradecenoate transport via vectoral Co-A coupling)
   ATP [cytosol] + CoA [cytosol] + H+ [periplasm] + Tetradecenoate (n-C14:1) [periplasm] → AMP [cytosol] + H+ [cytosol] + Diphosphate [cytosol] + Tetradecenoyl-CoA (n-C14:1CoA) [cytosol]
   Genes: WP_054041432.1 or WP_082353619.1

78. Fatty-acid-CoA ligase (hexadecanoate transport via vectoral Co-A coupling)
   ATP [cytosol] + CoA [cytosol] + H+ [periplasm] + Hexadecanoate (n-C16:0) [periplasm] → AMP [cytosol] + H+ [cytosol] + Palmitoyl-CoA (n-C16:0CoA) [cytosol] + Diphosphate [cytosol]
   Genes: WP_054041432.1 or WP_082353619.1

79. Fatty-acid-CoA thioesterase (hexadecanoate), EC 3.1.2.22
   H2O + Palmitoyl-CoA (n-C16:0CoA) → CoA + H+ + Hexadecanoate (n-C16:0)  (cytosol)
   Genes: WP_054043470.1

80. Fatty-acid-CoA ligase (hexadecenoate transport via vectoral Co-A coupling)
   ATP [cytosol] + CoA [cytosol] + H+ [periplasm] + Hexadecenoate (n-C16:1) [periplasm] → AMP [cytosol] + H+ [cytosol] + Hexadecenoyl-CoA (n-C16:1CoA) [cytosol] + Diphosphate [cytosol]
   Genes: WP_054041432.1 or WP_082353619.1

81. Fatty-acid-CoA thioesterase (hexadecenoate)
   H2O + Hexadecenoyl-CoA (n-C16:1CoA) → CoA + H+ + Hexadecenoate (n-C16:1)  (cytosol)
   Genes: WP_054043470.1

82. Fatty-acid-CoA ligase (octadecanoate transport via vectoral Co-A coupling)
   ATP [cytosol] + CoA [cytosol] + H+ [periplasm] + Octadecanoate (n-C18:0) [periplasm] → AMP [cytosol] + H+ [cytosol] + Diphosphate [cytosol] + Stearoyl-CoA (n-C18:0CoA) [cytosol]
   Genes: WP_054041432.1 or WP_082353619.1

83. Fatty-acid-CoA ligase (octadecenoate transport via vectoral Co-A coupling)
   ATP [cytosol] + CoA [cytosol] + H+ [periplasm] + Octadecenoate (n-C18:1) [periplasm] → AMP [cytosol] + H+ [cytosol] + Octadecenoyl-CoA (n-C18:1CoA) [cytosol] + Diphosphate [cytosol]
   Genes: WP_054041432.1 or WP_082353619.1

84. Fatty-acid-CoA ligase (hexanoate transport via vectoral Co-A coupling)
   ATP [cytosol] + CoA [cytosol] + H+ [periplasm] + Hexanoate (n-C6:0) [periplasm] → AMP [cytosol] + H+ [cytosol] + Hexanoyl-CoA (n-C6:0CoA) [cytosol] + Diphosphate [cytosol]
   Genes: WP_054041432.1 or WP_082353619.1

85. Fatty-acid-CoA ligase (octanoate transport via vectoral Co-A coupling)
   ATP [cytosol] + CoA [cytosol] + H+ [periplasm] + Octanoate (n-C8:0) [periplasm] → AMP [cytosol] + H+ [cytosol] + Octanoyl-CoA (n-C8:0CoA) [cytosol] + Diphosphate [cytosol]
   Genes: WP_054041432.1 or WP_082353619.1

86. Glucosamine-1-phosphate N-acetyltransferase, EC 2.3.1.157
   Acetyl-CoA + D-Glucosamine 1-phosphate → N-Acetyl-D-glucosamine 1-phosphate + CoA + H+  (cytosol)
   Genes: WP_054037419.1 or WP_054037857.1

87. UDP-N-acetylglucosamine diphosphorylase, EC 2.7.7.23
   N-Acetyl-D-glucosamine 1-phosphate + H+ + UTP → Diphosphate + UDP-N-acetyl-D-glucosamine  (cytosol)
   Genes: WP_054037419.1 or WP_054037857.1

88. UDP-N-acetylglucosamine 1-carboxyvinyltransferase, EC 2.5.1.7
   Phosphoenolpyruvate + UDP-N-acetyl-D-glucosamine → Phosphate + UDP-N-acetyl-3-O-(1-carboxyvinyl)-D-glucosamine  (cytosol)
   Genes: WP_054040562.1

89. UDP-N-acetylenolpyruvoylglucosamine reductase, EC 1.3.1.98
   H+ + NADPH + UDP-N-acetyl-3-O-(1-carboxyvinyl)-D-glucosamine → NADP+ + UDP-N-acetylmuramate  (cytosol)
   Genes: WP_054039480.1

90. UDP-N-acetylmuramoyl-L-alanine synthetase, EC 6.3.2.8
   L-Alanine + ATP + UDP-N-acetylmuramate → ADP + H+ + Phosphate + UDP-N-acetylmuramoyl-L-alanine  (cytosol)
   Genes: WP_054043218.1

91. UDP-N-acetylmuramoyl-L-alanyl-D-glutamate synthetase, EC 6.3.2.9
   ATP + D-Glutamate + UDP-N-acetylmuramoyl-L-alanine → ADP + H+ + Phosphate + UDP-N-acetylmuramoyl-L-alanyl-D-glutamate  (cytosol)
   Genes: WP_054040244.1

92. UDP-N-acetylmuramoyl-L-alanyl-D-glutamyl-meso-2,6-diaminopimelate synthetase, EC 6.3.2.13
   Meso-2,6-Diaminoheptanedioate + ATP + UDP-N-acetylmuramoyl-L-alanyl-D-glutamate → ADP + H+ + Phosphate + UDP-N-acetylmuramoyl-L-alanyl-D-gamma-glutamyl-meso-2,6-diaminopimelate  (cytosol)
   Genes: WP_054038206.1

93. Alpha-D-glucose cytidylyltransferase, EC 2.7.7.33
   CTP + D-Glucose 1-phosphate + H+ ⇌ Diphosphate + CDP-glucose  (cytosol)

94. CDP glucose 4 6 dehydratase, EC 4.2.1.45
   CDP-glucose → H2O + CDP-4-dehydro-6-deoxy-D-glucose  (cytosol)

95. CDP 4 dehydro 6 deoxyglucose reductase
   H+ + NADH + CDP-4-dehydro-6-deoxy-D-glucose → H2O + NAD+ + CDP-4-dehydro-3-6-dideoxy-D-glucose  (cytosol)

96. CDP abequose synthase
   H+ + NADH + CDP-4-dehydro-3-6-dideoxy-D-glucose → NAD+ + CDP-abequose  (cytosol)

97. Abequosyl transferase
   CDP-abequose + Undecaprenyl diphosphate galactose-rhamnose-mannose → CDP + H+ + Undecaprenyl diphosphate galactose-rhamnose-mannose-abequose  (cytosol)

98. O-antigen Acetyl-Transferase
   Acetyl-CoA + Undecaprenyl diphosphate galactose-rhamnose-mannose-abequose → CoA + Undecaprenyl diphosphate galactose-rhamnose-mannose-abequose-acetyl  (cytosol)

99. Glucose-1-phosphate thymidylyltransferase, EC 2.7.7.24
   DTTP + D-Glucose 1-phosphate + H+ → DTDPglucose + Diphosphate  (cytosol)
   Genes: WP_054043261.1

100. DTDPglucose 4,6-dehydratase, EC 4.2.1.46
   DTDPglucose → DTDP-4-dehydro-6-deoxy-D-glucose + H2O  (cytosol)
   Genes: WP_054036571.1 or WP_054037875.1 or WP_054043826.1

101. DTDP-4-dehydrorhamnose 3,5-epimerase, EC 5.1.3.13
   DTDP-4-dehydro-6-deoxy-D-glucose → DTDP-4-dehydro-6-deoxy-L-mannose  (cytosol)
   Genes: WP_054041893.1

102. DTDP-4-dehydrorhamnose reductase, EC 1.1.1.133
   DTDP-4-dehydro-6-deoxy-L-mannose + H+ + NADPH → DTDP-L-rhamnose + NADP+  (cytosol)
   Genes: WP_054039696.1

103. Rhamnosyl transferase
   DTDP-L-rhamnose + Undecaprenyl diphosphate galactose → DTDP + H+ + Undecaprenyl diphosphate galactose-rhamnose  (cytosol)

104. Mannosyl transferase
   GDP-D-mannose + Undecaprenyl diphosphate galactose-rhamnose → GDP + H+ + Undecaprenyl diphosphate galactose-rhamnose-mannose  (cytosol)

105. UTP-glucose-1-phosphate uridylyltransferase (irreversible), EC 2.7.7.9
   D-Glucose 1-phosphate + H+ + UTP → Diphosphate + UDPglucose  (cytosol)
   Genes: WP_054041219.1

106. UDPglucose 6-dehydrogenase, EC 1.1.1.22
   H2O + 2 NAD+ + UDPglucose → 3 H+ + 2 NADH + UDP-D-glucuronate  (cytosol)
   Genes: WP_054043403.1

107. Glutamine-fructose-6-phosphate transaminase, EC 2.6.1.16
   D-Fructose 6-phosphate + L-Glutamine → D-Glucosamine 6-phosphate + L-Glutamate  (cytosol)
   Genes: WP_054039259.1

108. Phosphoglucosamine mutase, EC 5.4.2.10
   D-Glucosamine 1-phosphate ⇌ D-Glucosamine 6-phosphate  (cytosol)

109. Glutamate racemase, EC 5.1.1.3
   D-Glutamate ⇌ L-Glutamate  (cytosol)
   Genes: WP_054041642.1

110. Mannose-1-phosphate guanylyltransferase (GDP), EC 2.7.7.22
   GDP + H+ + D-Mannose 1-phosphate → GDP-D-mannose + Phosphate  (cytosol)
   Genes: WP_054041911.1

111. Myo-inositol 1-phosphatase, EC 3.1.3.25
   H2O + 1D-myo-Inositol 1-phosphate → Myo-Inositol + Phosphate  (cytosol)
   Genes: WP_054042097.1

112. Undecaprenyl-diphosphatase
   H2O + Undecaprenyl diphosphate → H+ + Phosphate + Undecaprenyl phosphate  (cytosol)
   Genes: WP_054036107.1

113. Undecaprenol-phosphate galactosephosphotransferase
   2 H+ + Undecaprenyl phosphate + UDPgalactose → UMP + Undecaprenyl diphosphate galactose  (cytosol)

114. Undecaprenyl phosphate 4-amino-4-deoxy L-arabinose synthase
   Undecaprenyl phosphate + Uridine 5''-diphospho-{beta}-4-deoxy-4-amino-L-arabinose → Undecaprenyl phosphate-4-amino-4-deoxy-L-arabinose + UDP  (cytosol)
   Genes: WP_054038985.1

115. Undecaprenyl-diphosphatase (periplasm)
   H2O + Undecaprenyl diphosphate → H+ + Phosphate + Undecaprenyl phosphate  (extracellular space)
   Genes: WP_054036107.1

Genes: WP_054041286.1, WP_054041871.1, WP_054035738.1, WP_054039982.1, WP_054042796.1, WP_054040732.1, WP_054037530.1, WP_054040468.1, WP_054038172.1, WP_054043470.1, WP_054041432.1, WP_082353619.1, WP_054037419.1, WP_054037857.1, WP_054043261.1, WP_054041219.1, WP_054039259.1, WP_054041642.1, WP_054041911.1, WP_054042097.1, WP_054039955.1, WP_054041893.1, WP_054039696.1, WP_054036571.1, WP_054037875.1, WP_054043826.1, WP_054038206.1, WP_054040562.1, WP_054038705.1, WP_054040244.1, WP_054043218.1, WP_054039480.1, WP_054036107.1, WP_054043403.1, WP_054037448.1, WP_054038985.1